Fatty acyl-CoA biosynthesis

Organism: Plasmodium falciparum
Source: Reactome R-PFA-75105; GO: fatty-acyl-CoA biosynthetic process (GO:0046949)

Inferred computationally, by protein orthology, from the curated human pathway; names of forms and residue numbers follow that pathway's proteins.

Parent pathway: Fatty acid metabolism
Child pathways:
- Synthesis of very long-chain fatty acyl-CoAs

References, PMID: 25360565

Steps (the source gives no order):

1. SCD5 desaturates ST-CoA to OLE-CoA
Inputs: 2 H+ + ST-CoA + 2 Fe(2+)Cb5 + O2
Outputs: OLE-CoA + 2 Fe(3+)Cb5 + 2 H2O
Takes place in: cytosol
Enzyme or catalyst: SCD5 dimer [endoplasmic reticulum membrane], stearoyl-CoA 9-desaturase activity (EC 1.14.19.1)
Where:
  ST-CoA = stearoyl-CoA(4-)
  Fe(2+)Cb5 = ferrocytochrome b5
  OLE-CoA = oleoyl-CoA(4-)
  Fe(3+)Cb5 = ferricytochrome b5
  SCD5 dimer = complex of 2 SCD5 (PF3D7_0511200)
References, PMID: 15907797, 15610069
Follows, from another pathway: TECR,TECRL dehydrogenate TOD-CoA to ST-CoA (in Synthesis of very long-chain fatty acyl-CoAs)

2. Formation of Malonyl-CoA from Acetyl-CoA (liver)
Inputs: ATP + Ac-CoA + HCO3-
Outputs: H+ + Mal-CoA + Pi + ADP
Takes place in: cytosol
Enzyme or catalyst: Btn-ACACA (PF3D7_1469600), acetyl-CoA carboxylase activity (EC 6.4.1.2)
Positive regulators: CIT
Where:
  Ac-CoA = acetyl-CoA(4-)
  HCO3- = hydrogencarbonate
  Mal-CoA = malonyl-CoA(5-)
  Btn-ACACA (PF3D7_1469600): with N6-biotinyl-L-lysine at 786
  CIT = citrate(3-)
References, PMID: 7732023, 18455495, 16854592

3. SCD desaturates ST-CoA to OLE-CoA
Inputs: 2 H+ + ST-CoA + 2 Fe(2+)Cb5 + O2
Outputs: OLE-CoA + 2 Fe(3+)Cb5 + 2 H2O
Takes place in: cytosol
Enzyme or catalyst: SCD dimer [endoplasmic reticulum membrane], stearoyl-CoA 9-desaturase activity (EC 1.14.19.1)
Where:
  SCD dimer = complex of 2 SCD (PF3D7_0511200)
References, PMID: 10229681, 15610069, 7909540
Follows, from another pathway: TECR,TECRL dehydrogenate TOD-CoA to ST-CoA (in Synthesis of very long-chain fatty acyl-CoAs)

Members (sub-pathways included) (19): PF3D7_0109300, PF3D7_0215000, PF3D7_0215300, PF3D7_0301000, PF3D7_0401900, PF3D7_0422000, PF3D7_0511200, PF3D7_0525100, PF3D7_0605900, PF3D7_0731600, PF3D7_0920000, PF3D7_1135900, PF3D7_1200700, PF3D7_1238800, PF3D7_1253400, PF3D7_1331600, PF3D7_1372400, PF3D7_1469600, PF3D7_1479000